# Sulfur relay system - Aeromonas simiae
KEGG pathway asim04122
Organism: Aeromonas simiae (Prokaryotes > Bacteria > other Gammaproteobacteria > Aeromonas)
Derived from the reference map by orthology, which does not show that the pathway is active here.
Class: Genetic Information Processing > Folding, sorting and degradation

Interactions and regulation (reference wiring, genes placed by orthology)
FE240_12485 [iscS] activates tusA/FE240_12585 [tusA].
tusA/FE240_12585 [tusA] activates tusD.
tusD activates tusC and tusE.
tusE activates mnmA by binding.
moaD binds FE240_09845 [moeB].
moaD activates moaE.
FE240_01230 [ynjE] is linked to FE240_12485 [iscS] (relation type not given).
FE240_12485 [iscS] activates FE240_09845 [moeB].
dsrH activates tusC.
FE240_12485 [iscS] activates thiI.
thiI binds FE240_00775 [thiF].
thiS activates FE240_00775 [thiF].

Genes
FE240_12485: IscS subfamily cysteine desulfurase [K04487; EC 2.8.1.7]
FE240_12585: sulfurtransferase TusA family protein [K04085; EC 2.8.1.-]
tusA (FE240_18300): sulfurtransferase TusA [K04085; EC 2.8.1.-]
dsrH (FE240_18655): sulfurtransferase complex subunit TusB [K07237]
tusC (FE240_18650): sulfurtransferase complex subunit TusC [K07236]
tusD (FE240_18645): sulfurtransferase complex subunit TusD [K07235; EC 2.8.1.-]
tusE (FE240_07785): TusE/DsrC/DsvC family sulfur relay protein [K11179; EC 2.8.1.-]
mnmA (FE240_06140): tRNA 2-thiouridine(34) synthase MnmA [K00566; EC 2.8.1.13]
moaE (FE240_09875): molybdopterin synthase catalytic subunit MoaE [K03635; EC 2.8.1.12]
moaA (FE240_09930): GTP 3',8-cyclase MoaA [K03639; EC 4.1.99.22]
moaD (FE240_09880): molybdopterin synthase sulfur carrier subunit [K03636]
FE240_01230: sulfurtransferase [K21028; EC 2.8.1.11]
FE240_09845: molybdopterin-synthase adenylyltransferase MoeB [K21029; EC 2.7.7.80]
moaC (FE240_09885): cyclic pyranopterin monophosphate synthase MoaC [K03637; EC 4.6.1.17]
FE240_03365: molybdopterin adenylyltransferase [K03831; EC 2.7.7.75]
moaB (FE240_09890): molybdenum cofactor biosynthesis protein B [K03638; EC 2.7.7.75]
thiI (FE240_10910): tRNA 4-thiouridine(8) synthase ThiI [K03151; EC 2.8.1.4]
thiS (FE240_00780): sulfur carrier protein ThiS [K03154]
FE240_00775: HesA/MoeB/ThiF family protein [K03148; EC 2.7.7.73]
